Pathway: Porphyrin metabolism - Pseudomonas kielensis
KEGG pathway pkj00860
Organism: Pseudomonas kielensis (Prokaryotes > Bacteria > other Gammaproteobacteria > Pseudomonas)
The steps and any description are KEGG's general ones. This genome's genes are matched to them by orthology.
Class: Metabolism > Metabolism of cofactors and vitamins

[Heme biosynthesis, plants and bacteria, glutamate => heme (module M00121, complete in this genome)]
Step 1: L-Glutamate => L-Glutamyl-tRNA(Glu). tRNA(Glu) + L-Glutamate + ATP <=> L-Glutamyl-tRNA(Glu) + Diphosphate + AMP (R05578, EC 6.1.1.17). Catalysed by glutamyl-tRNA synthetase: gltX (Q1W70_19800).
Step 2: L-Glutamyl-tRNA(Glu) => (S)-4-Amino-5-oxopentanoate. L-Glutamyl-tRNA(Glu) + NADPH + H+ <=> (S)-4-Amino-5-oxopentanoate + tRNA(Glu) + NADP+ (R04109, EC 1.2.1.70). Catalysed by glutamyl-tRNA reductase: hemA (Q1W70_14635).
Step 3: (S)-4-Amino-5-oxopentanoate => 5-Aminolevulinate. 5-Aminolevulinate <=> (S)-4-Amino-5-oxopentanoate (R02272, EC 5.4.3.8). Catalysed by glutamate-1-semialdehyde 2,1-aminomutase: hemL (Q1W70_13755).
Step 4: 5-Aminolevulinate => Porphobilinogen. 2 5-Aminolevulinate <=> Porphobilinogen + 2 H2O (R00036, EC 4.2.1.24). Catalysed by porphobilinogen synthase: hemB (Q1W70_01180), hemB (Q1W70_11265).
Step 5: Porphobilinogen => Hydroxymethylbilane. 4 Porphobilinogen + H2O <=> Hydroxymethylbilane + 4 Ammonia (R00084, EC 2.5.1.61). Catalysed by hydroxymethylbilane synthase: hemC (Q1W70_11180).
Step 6: Hydroxymethylbilane => Uroporphyrinogen III. Hydroxymethylbilane <=> Uroporphyrinogen III + H2O (R03165, EC 4.2.1.75). Catalysed by uroporphyrinogen-III synthase: Q1W70_11185.
Step 7: Uroporphyrinogen III => Coproporphyrinogen III. Uroporphyrinogen III <=> Coproporphyrinogen III + 4 CO2 (R03197, EC 4.1.1.37). Catalysed by uroporphyrinogen decarboxylase: hemE (Q1W70_08270).
Step 8: Coproporphyrinogen III => Protoporphyrinogen IX. Coproporphyrinogen III + Oxygen <=> Protoporphyrinogen IX + 2 CO2 + 2 H2O (R03220, EC 1.3.3.3). Catalysed by coproporphyrinogen III oxidase: hemF (Q1W70_09945). Alternatively: Coproporphyrinogen III + 2 S-Adenosyl-L-methionine <=> Protoporphyrinogen IX + 2 CO2 + 2 L-Methionine + 2 5'-Deoxyadenosine (R06895, EC 1.3.98.3). Catalysed by oxygen-independent coproporphyrinogen III oxidase: hemN (Q1W70_19275).
Step 9: Protoporphyrinogen IX => Protoporphyrin. Protoporphyrinogen IX + 3 Acceptor <=> Protoporphyrin + 3 Reduced acceptor (R12605, EC 1.3.99.-). Catalysed by protoporphyrinogen IX oxidase: hemJ (Q1W70_12990).
Step 10: Protoporphyrin => Heme. Protoporphyrin + Fe2+ <=> Heme + 2 H+ (R00310, EC 4.98.1.1). Catalysed by protoporphyrin/coproporphyrin ferrochelatase: hemH (Q1W70_14725).

[Cobalamin biosynthesis, cobyrinate a,c-diamide => cobalamin (module M00122, complete in this genome)]
Step 1: Cob(II)yrinate a,c diamide => Adenosyl cobyrinate a,c diamide. 2 ATP + 2 Cob(II)yrinate a,c diamide + [Reduced NADPH---hemoprotein reductase] <=> 2 Triphosphate + 2 Adenosyl cobyrinate a,c diamide + [Oxidized NADPH---hemoprotein reductase] (R12184, EC 2.5.1.17). Catalysed by cob(I)alamin adenosyltransferase: Q1W70_16420; cob(I)alamin adenosyltransferase: cobO (Q1W70_17305).
Step 2: Adenosyl cobyrinate a,c diamide => Adenosyl cobyrinate hexaamide. Adenosyl cobyrinate a,c diamide + 4 L-Glutamine + 4 ATP + 4 H2O <=> Adenosyl cobyrinate hexaamide + 4 L-Glutamate + 4 Orthophosphate + 4 ADP (R05225, EC 6.3.5.10). Catalysed by adenosylcobyric acid synthase: Q1W70_17330.
Step 3: Adenosyl cobyrinate hexaamide => Adenosyl cobinamide. ATP + Adenosyl cobyrinate hexaamide + (R)-1-Aminopropan-2-ol <=> ADP + Orthophosphate + Adenosyl cobinamide (R07302, EC 6.3.1.10). Catalysed by cobalamin biosynthesis protein CobC: cobD (Q1W70_17325); adenosylcobinamide-phosphate synthase: cbiB (Q1W70_17320).
Step 4: Adenosyl cobinamide => Adenosyl cobinamide phosphate. Adenosyl cobinamide + ATP <=> Adenosyl cobinamide phosphate + ADP (R05221, EC 2.7.1.156). Catalysed by adenosylcobinamide kinase / adenosylcobinamide-phosphate guanylyltransferase: cobU (Q1W70_17335). Alternatively: Adenosyl cobinamide + GTP <=> Adenosyl cobinamide phosphate + GDP (R06558, EC 2.7.1.156). Catalysed by adenosylcobinamide kinase / adenosylcobinamide-phosphate guanylyltransferase: cobU.
* Alternative to steps 3-4: Adenosyl cobyrinate hexaamide => Adenosyl cobinamide phosphate. Adenosyl cobyrinate hexaamide + D-1-Aminopropan-2-ol O-phosphate + ATP <=> Adenosyl cobinamide phosphate + ADP + Orthophosphate (R06529, EC 6.3.1.10). Catalysed by cobalamin biosynthesis protein CobC: cobD; adenosylcobinamide-phosphate synthase: cbiB.
Step 5: Adenosyl cobinamide phosphate => Adenosine-GDP-cobinamide. Adenosyl cobinamide phosphate + GTP <=> Adenosine-GDP-cobinamide + Diphosphate (R05222, EC 2.7.7.62). Catalysed by adenosylcobinamide kinase / adenosylcobinamide-phosphate guanylyltransferase: cobU.
Step 6: New starting compound: Dimethylbenzimidazole => N1-(5-Phospho-alpha-D-ribosyl)-5,6-dimethylbenzimidazole. Nicotinate D-ribonucleotide + Dimethylbenzimidazole <=> Nicotinate + N1-(5-Phospho-alpha-D-ribosyl)-5,6-dimethylbenzimidazole + H+ (R04148, EC 2.4.2.21). Catalysed by nicotinate-nucleotide--dimethylbenzimidazole phosphoribosyltransferase: cobT (Q1W70_17340).
Step 7: N1-(5-Phospho-alpha-D-ribosyl)-5,6-dimethylbenzimidazole => alpha-Ribazole. N1-(5-Phospho-alpha-D-ribosyl)-5,6-dimethylbenzimidazole + H2O <=> alpha-Ribazole + Orthophosphate (R04594, EC 3.1.3.73). Catalysed by alpha-ribazole phosphatase: cobC (Q1W70_17345).
Step 8: Adenosine-GDP-cobinamide + alpha-Ribazole => Cobamide coenzyme. Cobamide coenzyme + GMP <=> Adenosine-GDP-cobinamide + alpha-Ribazole (R05223, EC 2.7.8.26). Catalysed by adenosylcobinamide-GDP ribazoletransferase: Q1W70_17350.

[Siroheme biosynthesis, glutamyl-tRNA => siroheme (module M00846, complete in this genome)]
Step 1: L-Glutamyl-tRNA(Glu) => (S)-4-Amino-5-oxopentanoate. Reaction R04109 (hemA), as in step 2 of module M00121.
Step 2: (S)-4-Amino-5-oxopentanoate => 5-Aminolevulinate. Reaction R02272 (hemL), as in step 3 of module M00121.
Step 3: 5-Aminolevulinate => Porphobilinogen. Reaction R00036 (hemB), as in step 4 of module M00121.
Step 4: Porphobilinogen => Hydroxymethylbilane. Reaction R00084 (hemC), as in step 5 of module M00121.
Step 5: Hydroxymethylbilane => Uroporphyrinogen III. Reaction R03165 (Q1W70_11185), as in step 6 of module M00121.
Step 6: Uroporphyrinogen III => Precorrin 2. 2 S-Adenosyl-L-methionine + Uroporphyrinogen III <=> 2 S-Adenosyl-L-homocysteine + Precorrin 2 (R03194, EC 2.1.1.107). Catalysed by uroporphyrin-III C-methyltransferase / precorrin-2 dehydrogenase / sirohydrochlorin ferrochelatase: cysG (Q1W70_20015); uroporphyrin-III C-methyltransferase: cobA (Q1W70_19105); uroporphyrin-III C-methyltransferase: Q1W70_11190.
Step 7: Precorrin 2 => Sirohydrochlorin. Precorrin 2 + NAD+ <=> Sirohydrochlorin + NADH + H+ (R03947, EC 1.3.1.76). Catalysed by uroporphyrin-III C-methyltransferase / precorrin-2 dehydrogenase / sirohydrochlorin ferrochelatase: cysG.
Step 8: Sirohydrochlorin => Siroheme. Siroheme + 2 H+ <=> Fe2+ + Sirohydrochlorin (R02864, EC 4.99.1.4). Catalysed by uroporphyrin-III C-methyltransferase / precorrin-2 dehydrogenase / sirohydrochlorin ferrochelatase: cysG.

[Cobalamin biosynthesis, anaerobic, uroporphyrinogen III => sirohydrochlorin => cobyrinate a,c-diamide (module M00924, partly present)]
Step 1: Uroporphyrinogen III => Precorrin 2. Reaction R03194 (cysG, cobA, Q1W70_11190), as in step 6 of module M00846.
Step 2: Precorrin 2 => Sirohydrochlorin. Reaction R03947 (cysG), as in step 7 of module M00846.
Step 3: Sirohydrochlorin => Cobalt-sirohydrochlorin. Reaction R05807. No gene is listed for this step.
Step 4: Cobalt-sirohydrochlorin => Cobalt-factor III. Cobalt-sirohydrochlorin + S-Adenosyl-L-methionine <=> Cobalt-factor III + S-Adenosyl-L-homocysteine (R05808, EC 2.1.1.151). Catalysed by precorrin-2/cobalt-factor-2 C20-methyltransferase: Q1W70_07230.
Step 5: Cobalt-factor III => Cobalt-precorrin 4. S-Adenosyl-L-methionine + Cobalt-factor III + Reduced acceptor <=> S-Adenosyl-L-homocysteine + Cobalt-precorrin 4 + Acceptor (R11580, EC 2.1.1.272). Catalysed by cobalt-precorrin 5A hydrolase / cobalt-factor III methyltransferase / precorrin-3B C17-methyltransferase: cobJ (Q1W70_07225).
Step 6: Cobalt-precorrin 4 => Cobalt-precorrin 5A. Cobalt-precorrin 4 + S-Adenosyl-L-methionine <=> Cobalt-precorrin 5A + S-Adenosyl-L-homocysteine (R05810, EC 2.1.1.271). Catalysed by precorrin-4/cobalt-precorrin-4 C11-methyltransferase: cobM (Q1W70_26720).
Step 7: Cobalt-precorrin 5A => Cobalt-precorrin 5B. Cobalt-precorrin 5A + H2O <=> Cobalt-precorrin 5B + Acetaldehyde (R07772, EC 3.7.1.12). Catalysed by cobalt-precorrin 5A hydrolase: Q1W70_26715; cobalt-precorrin 5A hydrolase / cobalt-factor III methyltransferase / precorrin-3B C17-methyltransferase: cobJ.
Step 8: Cobalt-precorrin 5B => Cobalt-precorrin 6. Cobalt-precorrin 5B + S-Adenosyl-L-methionine <=> Cobalt-precorrin 6 + S-Adenosyl-L-homocysteine (R07773, EC 2.1.1.195). Catalysed by cobalt-precorrin-5B (C1)-methyltransferase: Q1W70_07250.
Step 9: Cobalt-precorrin 6 => Cobalt-dihydro-precorrin 6. Cobalt-precorrin 6 + NADH + H+ <=> Cobalt-dihydro-precorrin 6 + NAD+ (R05812, EC 1.3.1.106). Catalysed by precorrin-6A/cobalt-precorrin-6A reductase: Q1W70_07255.
Step 10: Cobalt-dihydro-precorrin 6 => Cobalt-precorrin 7. Cobalt-dihydro-precorrin 6 + S-Adenosyl-L-methionine <=> Cobalt-precorrin 7 + S-Adenosyl-L-homocysteine + CO2 (R07774, EC 2.1.1.196). Catalysed by precorrin-6B C5,15-methyltransferase / cobalt-precorrin-6B C5,C15-methyltransferase: cbiE (Q1W70_07245).
Step 11: Cobalt-precorrin 7 => Cobalt-precorrin 8. Cobalt-precorrin 7 + S-Adenosyl-L-methionine <=> Cobalt-precorrin 8 + S-Adenosyl-L-homocysteine (R07775, EC 2.1.1.289). Catalysed by precorrin-6B C5,15-methyltransferase / cobalt-precorrin-6B C5,C15-methyltransferase: cbiE.
Step 12: Cobalt-precorrin 8 <=> Cobyrinate (R05814, EC 5.4.99.60). Catalysed by precorrin-8X/cobalt-precorrin-8 methylmutase: Q1W70_07235.
Step 13: Cobyrinate => Cob(II)yrinate a,c diamide. Cobyrinate + 2 L-Glutamine + 2 ATP + 2 H2O <=> Cob(II)yrinate a,c diamide + 2 L-Glutamate + 2 ADP + 2 Orthophosphate (R05815, EC 6.3.5.11). Catalysed by cobyrinic acid a,c-diamide synthase: Q1W70_17310.

[Cobalamin biosynthesis, aerobic, uroporphyrinogen III => precorrin 2 => cobyrinate a,c-diamide (module M00925, partly present)]
Step 1: Uroporphyrinogen III => Precorrin 2. Reaction R03194 (cysG, cobA, Q1W70_11190), as in step 6 of module M00846.
Step 2: Precorrin 2 => Precorrin 3A. S-Adenosyl-L-methionine + Precorrin 2 <=> S-Adenosyl-L-homocysteine + Precorrin 3A + H+ (R03948, EC 2.1.1.130). Catalysed by precorrin-2/cobalt-factor-2 C20-methyltransferase: Q1W70_07230.
Step 3: Precorrin 3A => Precorrin 3B. Precorrin 3A + Oxygen + NADH + H+ <=> Precorrin 3B + NAD+ + H2O (R05217, EC 1.14.13.83). Catalysed by precorrin-3B synthase: cobG (Q1W70_07240).
Step 4: Precorrin 3B => Precorrin 4. S-Adenosyl-L-methionine + Precorrin 3B <=> S-Adenosyl-L-homocysteine + Precorrin 4 (R05180, EC 2.1.1.131). Catalysed by cobalt-precorrin 5A hydrolase / cobalt-factor III methyltransferase / precorrin-3B C17-methyltransferase: cobJ.
Step 5: Precorrin 4 => Precorrin 5. S-Adenosyl-L-methionine + Precorrin 4 <=> S-Adenosyl-L-homocysteine + Precorrin 5 (R05181, EC 2.1.1.133). Catalysed by precorrin-4/cobalt-precorrin-4 C11-methyltransferase: cobM.
Step 6: Precorrin 5 => Precorrin 6X. Precorrin 6X + Acetate + S-Adenosyl-L-homocysteine <=> Precorrin 5 + S-Adenosyl-L-methionine + H2O (R05219, EC 2.1.1.152). Catalysed by precorrin-6A synthase: cobF (Q1W70_00845).
Step 7: Precorrin 6X => Precorrin 6Y. Precorrin 6Y + NADP+ <=> Precorrin 6X + NADPH + H+ (R05150, EC 1.3.1.54). Catalysed by precorrin-6A/cobalt-precorrin-6A reductase: Q1W70_07255.
Step 8: Precorrin 6Y => Precorrin 8X. 2 S-Adenosyl-L-methionine + Precorrin 6Y <=> 2 S-Adenosyl-L-homocysteine + Precorrin 8X + CO2 (R05149, EC 2.1.1.132). Catalysed by precorrin-6B C5,15-methyltransferase / cobalt-precorrin-6B C5,C15-methyltransferase: cbiE.
Step 9: Precorrin 8X <=> Hydrogenobyrinate (R05177, EC 5.4.99.61). Catalysed by precorrin-8X/cobalt-precorrin-8 methylmutase: Q1W70_07235.
Step 10: Hydrogenobyrinate => Hydrogenobyrinate a,c diamide. Hydrogenobyrinate + 2 L-Glutamine + 2 ATP + 2 H2O <=> Hydrogenobyrinate a,c diamide + 2 Orthophosphate + 2 L-Glutamate + 2 ADP (R05224, EC 6.3.5.9). Catalysed by cobyrinic acid a,c-diamide synthase: Q1W70_17310.
Step 11: Hydrogenobyrinate a,c diamide => Cob(II)yrinate a,c diamide. Reaction R05227. No gene is listed for this step.

[Further reactions]
* Coproporphyrin III => Fe-coproporphyrin III. Fe-coproporphyrin III + 2 H+ <=> Coproporphyrin III + Fe2+ (R11329, EC 4.99.1.9). Catalysed by protoporphyrin/coproporphyrin ferrochelatase: hemH.
* Cob(I)yrinate a,c diamide => Adenosyl cobyrinate a,c diamide. Cob(I)yrinate a,c diamide + ATP <=> Adenosyl cobyrinate a,c diamide + Triphosphate (R05220, EC 2.5.1.17). Catalysed by cob(I)alamin adenosyltransferase: Q1W70_16420; cob(I)alamin adenosyltransferase: cobO.
* Uroporphyrinogen I => Coproporphyrinogen I. Uroporphyrinogen I <=> Coproporphyrinogen I + 4 CO2 (R04972, EC 4.1.1.37). Catalysed by uroporphyrinogen decarboxylase: hemE.
* Protoporphyrin => Magnesium protoporphyrin. ATP + Protoporphyrin + Magnesium cation + H2O <=> ADP + Orthophosphate + Magnesium protoporphyrin + 2 H+ (R03877, EC 6.6.1.1). Catalysed by magnesium chelatase subunit I: Q1W70_26690.
* Fe2+ => Fe3+. Oxygen + 4 Fe2+ + 4 H+ <=> 4 Fe3+ + 2 H2O (R00078, EC 1.16.3.1). Catalysed by bacterioferritin: Q1W70_07420, bfr (Q1W70_13290), bfr (Q1W70_15915).
* Heme => Heme O. Heme + H2O + trans,trans-Farnesyl diphosphate <=> Heme O + Diphosphate (R07411, EC 2.5.1.141). Catalysed by heme o synthase: cyoE (Q1W70_09750), cyoE (Q1W70_15180).
* Heme O => Heme A. Heme O + H2O + 2 Acceptor <=> Heme A + 2 Reduced acceptor (R07412, EC 1.17.99.9). Catalysed by heme a synthase: Q1W70_09755.
* Heme => Biliverdin-IX-delta + Fe2+. Heme + 3 Reduced acceptor + 3 Oxygen <=> Biliverdin-IX-delta + CO + Fe2+ + 3 Acceptor + 3 H2O (R11816, EC 1.14.99.58). Catalysed by heme oxygenase (biliverdin-IX-beta and delta-forming): Q1W70_16645; heme oxygenase (biliverdin-IX-beta and delta-forming): Q1W70_16015.
* Heme => Biliverdin-IX-beta + Fe2+. Heme + 3 Reduced acceptor + 3 Oxygen <=> Biliverdin-IX-beta + CO + Fe2+ + 3 Acceptor + 3 H2O (R11817, EC 1.14.99.58). Catalysed by heme oxygenase (biliverdin-IX-beta and delta-forming): Q1W70_16645; heme oxygenase (biliverdin-IX-beta and delta-forming): Q1W70_16015.
* Cob(I)alamin => Cobamide coenzyme. ATP + Cob(I)alamin <=> Triphosphate + Cobamide coenzyme (R01492, EC 2.5.1.17). Catalysed by cob(I)alamin adenosyltransferase: Q1W70_16420; cob(I)alamin adenosyltransferase: cobO.
* Cobinamide => Adenosyl cobinamide. ATP + Cobinamide <=> Triphosphate + Adenosyl cobinamide (R07268, EC 2.5.1.17). Catalysed by cob(I)alamin adenosyltransferase: Q1W70_16420; cob(I)alamin adenosyltransferase: cobO.

[Modules complete in this genome]
* Heme biosynthesis, plants and bacteria, glutamate => heme (M00121)
* Cobalamin biosynthesis, cobyrinate a,c-diamide => cobalamin (M00122)
* Siroheme biosynthesis, glutamyl-tRNA => siroheme (M00846)
